Carbohydrate-active enzymes of one genome, by CAZy family (locus or protein name [GenBank protein]).
Glycoside Hydrolases (GH) in 43 proteins; GlycosylTransferases (GT) in 36 proteins; Carbohydrate Esterases (CE) in 6 proteins; Carbohydrate-Binding Modules (CBM) in 8 proteins

GH1
  CQ842_21715 [ATP26009.1]
  CQ842_11870 [ATP24243.1]
  CQ842_19710 [ATP26689.1]
  CQ842_20785 [ATP25860.1]
GH2
  CQ842_15595 [ATP24916.1]
  CQ842_05930 (LacZ) [ATP23174.1]
  CQ842_22340 [ATP26118.1]
GH3
  CQ842_01915 [ATP22444.1]
  CQ842_16950 [ATP25170.1]
GH4
  CQ842_09610 [ATP23843.1]
  CQ842_22985 [ATP26236.1]
GH8
  CQ842_13210 [ATP24480.1]
GH13
  CQ842_00880 [ATP22263.1]
  CQ842_12955 [ATP24435.1]
  CQ842_24150 [ATP26450.1]
  CQ842_08950 (TreC) [ATP23717.1]
GH23
  CQ842_21150 [ATP25927.1]
  CQ842_19055 [ATP25559.1]
  CQ842_01550 [ATP22380.1]
  CQ842_08110 [ATP23565.1]
GH23+CBM50+CBM50
  CQ842_06955 [ATP23355.1]
GH24
  CQ842_21950 [ATP26053.1]
GH25
  CQ842_16795 [ATP25140.1]
GH31
  CQ842_11010 [ATP24094.1]
  CQ842_12480 [ATP24346.1]
GH32
  CQ842_06760 [ATP23321.1]
  CQ842_18070 [ATP25379.1]
GH36
  CQ842_06770 [ATP23323.1]
GH37
  CQ842_01520 (TreA) [ATP22375.1]
  CQ842_13285 (TreF) [ATP24493.1]
GH38
  CQ842_04000 [ATP22822.1]
GH63
  CQ842_15575 [ATP24912.1]
GH65
  CQ842_00845 [ATP22256.1]
GH73
  CQ842_02045 (FlgJ) [ATP22470.1]
GH77
  CQ842_13850 [ATP24599.1]
GH102
  CQ842_20235 [ATP25769.1]
GH103
  CQ842_19635 [ATP25656.1]
GHnc
  CQ842_12960 [ATP24436.1]
  CQ842_25105 [ATP26798.1]
GT2
  CQ842_02200 [ATP22501.1]
  CQ842_16460 [ATP25075.1]
  CQ842_02340 (PgaC) [ATP22524.1]
  CQ842_05845 [ATP23159.1]
  CQ842_12680 [ATP24383.1]
  CQ842_16595 [ATP25101.1]
  CQ842_17575 [ATP25286.1]
  CQ842_16575 [ATP25097.1]
  CQ842_16465 [ATP25076.1]
  CQ842_13200 (BcsA) [ATP24478.1]
GT4
  CQ842_16520 (WcaL) [ATP25086.1]
  CQ842_16455 [ATP25074.1]
  CQ842_16500 [ATP25082.1]
  CQ842_16550 (WcaI) [ATP25092.1]
  CQ842_12640 [ATP24375.1]
  CQ842_12615 [ATP24370.1]
GT5
  CQ842_13770 [ATP24585.1]
GT8
  CQ842_12625 [ATP24372.1]
  CQ842_12635 [ATP24374.1]
GT9
  CQ842_12655 [ATP24378.1]
  CQ842_12610 [ATP24369.1]
  CQ842_12650 [ATP24377.1]
GT19
  CQ842_07115 [ATP23379.1]
GT20
  CQ842_23870 [ATP26401.1]
GT26
  CQ842_11475 [ATP24173.1]
GT28
  CQ842_07600 (MurG) [ATP23471.1]
GT30
  CQ842_12605 [ATP24368.1]
GT35
  CQ842_13775 [ATP24586.1]
  CQ842_13845 [ATP24598.1]
GT51
  CQ842_14890 [ATP24788.1]
  CQ842_18855 [ATP25520.1]
  CQ842_13980 [ATP24622.1]
  CQ842_07285 (MrcB) [ATP23411.1]
GT56
  CQ842_11485 [ATP24175.1]
GT83
  CQ842_17590 [ATP25289.1]
GTnc
  CQ842_16585 (WcaC) [ATP25099.1]
CE4+GH153
  CQ842_02335 (PgaB) [ATP22523.1]
CE8
  CQ842_03800 [ATP22787.1]
CE9
  CQ842_15265 (NagA) [ATP24857.1]
  CQ842_04285 [ATP22873.1]
CE11
  CQ842_07570 (LpxC) [ATP23465.1]
CEnc
  CQ842_08590 [ATP26611.1]
CBM34+GH13
  CQ842_05640 [ATP23121.1]
CBM48+GH13
  CQ842_13755 [ATP24582.1]
  CQ842_13760 [ATP24583.1]
CBM50
  CQ842_19465 [ATP25626.1]
  CQ842_20595 [ATP25823.1]
  CQ842_23660 [ATP26362.1]
  CQ842_19870 [ATP25699.1]

The entry described above is Escherichia coli UFU_EC98.